Organism: Helicobacter aurati. Proteins placed by automatic annotation (unreviewed entries).

Sub-pathway: dUMP from dCTP (dUTP route)
Step 1 of 2: dCTP deaminase (EC 3.5.4.13). Genes: dcd (CQA66_01685, A0A3D8J806)
  dCTP + H2O + H(+) = dUTP + NH4(+) [RHEA:22680]

Pathway: dUMP biosynthesis (pyrimidine metabolism) in Helicobacter aurati.
